# RNA processing > RNA surveillance > exosome complex > associated co-factor activities > SUPERKILLER (SKI) regulation complex

Organism: Chenopodium quinoa
Source: MapMan bin assignment (PLAZA 5.0)

RNA processing > RNA surveillance > exosome complex > associated co-factor activities > SUPERKILLER (SKI) regulation complex > RNA helicase component SKI2 (1):
LOC110688325

RNA processing > RNA surveillance > exosome complex > associated co-factor activities > SUPERKILLER (SKI) regulation complex > component SKI3 (2):
- AUR62035192
- LOC110699110 (tetratricopeptide repeat protein SKI3-like)

RNA processing > RNA surveillance > exosome complex > associated co-factor activities > SUPERKILLER (SKI) regulation complex > component SKI8/VIP3 (2):
LOC110724434, LOC110685481

RNA processing > RNA surveillance > exosome complex > associated co-factor activities > SUPERKILLER (SKI) regulation complex > associated EXO9 interaction GTPase (SKI7) (2):
AUR62020615, LOC110705344

Identifier: 16.4.1.2.6
Parent bin: RNA processing > RNA surveillance > exosome complex > associated co-factor activities
Child terms with annotated genes: RNA processing > RNA surveillance > exosome complex > associated co-factor activities > SUPERKILLER (SKI) regulation complex > RNA helicase component SKI2 (1); RNA processing > RNA surveillance > exosome complex > associated co-factor activities > SUPERKILLER (SKI) regulation complex > component SKI3 (2); RNA processing > RNA surveillance > exosome complex > associated co-factor activities > SUPERKILLER (SKI) regulation complex > component SKI8/VIP3 (2); RNA processing > RNA surveillance > exosome complex > associated co-factor activities > SUPERKILLER (SKI) regulation complex > associated EXO9 interaction GTPase (SKI7) (2)
